Organism: Alkalihalophilus pseudofirmus OF4, genome GCF_000005825.2 (Bacilli); 9 of 12 orthologous groups of one pathway present.

- AtpA, FoF1-type ATP synthase, alpha subunit (COG0056; EC 7.1.2.2): BPOF4_RS18120 (WP_012960703.1, 502 aa)
- AtpD, FoF1-type ATP synthase, beta subunit (COG0055; EC 7.1.2.2): BPOF4_RS18110 (WP_012960701.1, 470 aa)
- AtpG, FoF1-type ATP synthase, gamma subunit (COG0224; EC 7.1.2.2): BPOF4_RS18115 (WP_012960702.1, 289 aa)
- AtpH, FoF1-type ATP synthase, delta subunit (COG0712; EC 7.1.2.2): BPOF4_RS18125 (WP_012960704.1, 182 aa)
- AtpC, FoF1-type ATP synthase, epsilon subunit (COG0355; EC 7.1.2.2): BPOF4_RS18105 (WP_012960700.1, 133 aa)
- AtpB, FoF1-type ATP synthase, membrane subunit a (COG0356; EC 7.1.2.2): BPOF4_RS18140 (WP_012960707.1, 238 aa)
- AtpF, FoF1-type ATP synthase, membrane subunit b or b' (COG0711; EC 7.1.2.2): BPOF4_RS18130 (WP_012960705.1, 163 aa)
- AtpE, FoF1-type ATP synthase, membrane subunit c/Archaeal/vacuolar-type H+-ATPase, subunit K (COG0636; EC 7.1.2.2): BPOF4_RS18135 (WP_012960706.1, 69 aa)
- AtpZ, FoF1-type ATP synthase AtpZ/Atp1/AtpQ subunit, putative Ca2+/Mg2+ transporter (COG5336; EC 7.1.2.2): BPOF4_RS18150 (WP_012960709.1, 74 aa)
Not found in this genome: AtpI (COG3312), Atp1 (COG5756), AtpR (COG5757)

Pathway or system: FoF1-type ATP synthase.
